Propanoyl-CoA degradation in Streptomyces sparsogenes DSM 40356

Class: Metabolic intermediate metabolism. Proteins placed by automatic annotation (unreviewed entries).

Sub-pathway: succinyl-CoA from propanoyl-CoA
Step 3 of 3: methylmalonyl-CoA mutase (EC 5.4.99.2). Genes: SPAR_33846 (A0A1R1S9B4)
  (R)-methylmalonyl-CoA = succinyl-CoA [RHEA:22888]
